# RNA processing > mRNA silencing > miRNA pathway > DCL1-HYL1 miRNA biogenesis complex > component HYL1

Organism: Fragaria vesca
Source: MapMan bin assignment (PLAZA 5.0)

Genes assigned to this bin (1):
- FvH4_5g35180

Identifier: 16.9.2.1.2
Parent bin: RNA processing > mRNA silencing > miRNA pathway > DCL1-HYL1 miRNA biogenesis complex
